LAMA4: predicted functional interactions
Reactome functional interaction network. Organism: Homo sapiens.

- LAMA4 has a predicted functional interaction (classifier score) with MCAM (0.89).